Pathway: Vancomycin resistance - Kyrpidia spormannii
KEGG pathway kyr01502
Organism: Kyrpidia spormannii (Prokaryotes > Bacteria > Bacilli > Kyrpidia)
The steps and any description are KEGG's general ones. This genome's genes are matched to them by orthology.
Class: Human Diseases > Drug resistance: antimicrobial

## Genes
* CVV65_10920: D-alanine--D-alanine ligase [K01921; EC 6.3.2.4]
* alr (CVV65_14875): alanine racemase [K01775; EC 5.1.1.1]
* CVV65_10925: UDP-N-acetylmuramoyl-tripeptide--D-alanyl-D-alanine ligase [K01929; EC 6.3.2.10]
* CVV65_07105: phospho-N-acetylmuramoyl-pentapeptide-transferase [K01000; EC 2.7.8.13]
* murG (CVV65_07120): undecaprenyldiphospho-muramoylpentapeptide beta-N-acetylglucosaminyltransferase [K02563; EC 2.4.1.227]
